Organism: Gallionella capsiferriformans ES-2. Proteins placed by automatic annotation (unreviewed entries).

Sub-pathway: protein N(6)-(lipoyl)lysine from octanoyl-[acyl-carrier-protein]
Step 1 of 2: lipoyl(octanoyl) transferase (EC 2.3.1.181). Genes: lipB (Galf_2082, D9SHZ7)
  octanoyl-[ACP] + L-lysyl-[protein] = N(6)-octanoyl-L-lysyl-[protein] + holo-[ACP] + H(+) [RHEA:17665]
Step 2 of 2: lipoyl synthase (EC 2.8.1.8). Genes: lipA (Galf_2083, D9SHZ8)
  [[Fe-S] cluster scaffold protein carrying a second [4Fe-4S](2+) cluster] + N(6)-octanoyl-L-lysyl-[protein] + 2 oxidized [2Fe-2S]-[ferredoxin] + 2 S-adenosyl-L-methionine + 4 H(+) = [[Fe-S] cluster scaffold protein] + N(6)-[(R)-dihydrolipoyl]-L-lysyl-[protein] + 4 Fe(3+) + 2 hydrogen sulfide + 2 5'-deoxyadenosine + 2 L-methionine + 2 reduced [2Fe-2S]-[ferredoxin] [RHEA:16585]

Pathway: protein lipoylation via endogenous pathway (protein modification) in Gallionella capsiferriformans ES-2.
